UMP biosynthesis via de novo pathway in Roseovarius litorisediminis

Class: Pyrimidine metabolism. Proteins placed by automatic annotation (unreviewed entries).

Sub-pathway: (S)-dihydroorotate from bicarbonate
Step 1 of 3: carbamoyl-phosphate synthase (glutamine-hydrolyzing) (EC 6.3.5.5); glutaminase (EC 3.5.1.2). Genes: carA (PEL8287_01593, A0A1Y5S5F5)
  hydrogencarbonate + L-glutamine + 2 ATP + H2O = carbamoyl phosphate + L-glutamate + 2 ADP + phosphate + 2 H(+) [RHEA:18633]
  L-glutamine + H2O = L-glutamate + NH4(+) [RHEA:15889]
Step 1 of 3: carbamoyl-phosphate synthase (glutamine-hydrolyzing) (EC 6.3.5.5); carbamoyl-phosphate synthase (ammonia) (EC 6.3.4.16). Genes: carB (PEL8287_02680, A0A1Y5T0P3)
  hydrogencarbonate + L-glutamine + 2 ATP + H2O = carbamoyl phosphate + L-glutamate + 2 ADP + phosphate + 2 H(+) [RHEA:18633]
  hydrogencarbonate + NH4(+) + 2 ATP = carbamoyl phosphate + 2 ADP + phosphate + 2 H(+) [RHEA:18029]
Step 2 of 3: aspartate carbamoyltransferase (EC 2.1.3.2). Genes: pyrB (PEL8287_03204, A0A1Y5TFM9)
  carbamoyl phosphate + L-aspartate = N-carbamoyl-L-aspartate + phosphate + H(+) [RHEA:20013]
Step 3 of 3: dihydroorotase (EC 3.5.2.3). Genes: pyrC_1 (PEL8287_02734, A0A1Y5T072)
  (S)-dihydroorotate + H2O = N-carbamoyl-L-aspartate + H(+) [RHEA:24296]

Sub-pathway: orotate from (S)-dihydroorotate (quinone route)
Step 1 of 1: dihydroorotate dehydrogenase (quinone) (EC 1.3.5.2). Genes: pyrD (PEL8287_02422, A0A1Y5SWJ3)
  (S)-dihydroorotate + a quinone = orotate + a quinol [RHEA:30187]

Sub-pathway: UMP from orotate
Step 1 of 2: orotate phosphoribosyltransferase (EC 2.4.2.10). Genes: pyrE (PEL8287_01789, A0A1Y5SD70)
  orotidine 5'-phosphate + diphosphate = orotate + 5-phospho-alpha-D-ribose 1-diphosphate [RHEA:10380]
Step 2 of 2: orotidine-5'-phosphate decarboxylase (EC 4.1.1.23). Genes: pyrF (PEL8287_01194, A0A1Y5RVA9)
  orotidine 5'-phosphate + H(+) = UMP + CO2 [RHEA:11596]
